Organism: Lotus japonicus
Source: MapMan bin assignment (PLAZA 5.0)

3-hydroxylase (1):
Lj3g0005904

MapMan bin: Phytohormone action > salicylic acid > conjugation and degradation
Identifier: 11.8.3
Parent bin: Phytohormone action > salicylic acid
Child terms with annotated genes: Phytohormone action > salicylic acid > conjugation and degradation > salicylic acid 3-hydroxylase (DLO) (1)
